Organism: Quercus lobata
Source: MapMan bin assignment (PLAZA 5.0)

Genes assigned to this bin (4):
LOC115989021, LOC115989022, QL05p000679, QL05p000687

MapMan bin: RNA biosynthesis > RNA polymerase II-dependent transcription > transcription co-activation > MEDIATOR complex > middle module > component MED9
Identifier: 15.3.4.4.2.3
Parent bin: RNA biosynthesis > RNA polymerase II-dependent transcription > transcription co-activation > MEDIATOR complex > middle module
